Organism: Dysgonomonas mossii DSM 22836. Proteins placed by automatic annotation (unreviewed entries).

Sub-pathway: 3-deoxy-D-manno-octulosonate from D-ribulose 5-phosphate
Step 2 of 3: 3-deoxy-8-phosphooctulonate synthase (EC 2.5.1.55). Genes: HMPREF9456_01156 (F8WYV5)
  D-arabinose 5-phosphate + phosphoenolpyruvate + H2O = 3-deoxy-alpha-D-manno-2-octulosonate-8-phosphate + phosphate [RHEA:14053]

Pathway: 3-deoxy-D-manno-octulosonate biosynthesis (carbohydrate biosynthesis) in Dysgonomonas mossii DSM 22836.
